# Carbohydrate metabolism > nucleotide sugar biosynthesis

Organism: Capsicum annuum
Source: MapMan bin assignment (PLAZA 5.0)

Carbohydrate metabolism > nucleotide sugar biosynthesis > GDP-D-mannose biosynthesis (5):
CAN.G115.4, CAN.G1289.2, CAN.G1647.1, CAN.G554.10, CAN.G853.17

Carbohydrate metabolism > nucleotide sugar biosynthesis > GDP-L-fucose biosynthesis (6):
- CAN.G1190.15
- CAN.G900.55
- CAN.G843.17
- CAN.G1190.14
- CAN.G1190.16
- CAN.G1415.13

Carbohydrate metabolism > nucleotide sugar biosynthesis > UDP-D-glucuronic acid biosynthesis (15):
CAN.G635.38, CAN.G587.36, CAN.G8687.1, CAN.G206.211, CAN.G979.8, CAN.G143.23, CAN.G473.20, CAN.G405.5, CAN.G479.24, CAN.G155.9, CAN.G155.8, CAN.G834.12, CAN.G706.29, CAN.G1241.1, CAN.G206.207

Carbohydrate metabolism > nucleotide sugar biosynthesis > UDP-D-galacturonic acid biosynthesis (10):
- CAN.G1155.31
- CAN.G1190.27
- CAN.G152.21
- CAN.G295.6
- CAN.G33.6
- CAN.G388.30
- CAN.G551.9
- CAN.G630.89
- CAN.G72.5
- CAN.G767.13

Carbohydrate metabolism > nucleotide sugar biosynthesis > UDP-D-xylose biosynthesis (9):
- CAN.G1013.8
- CAN.G386.36
- CAN.G418.10
- CAN.G472.3
- CAN.G484.43
- CAN.G687.7
- CAN.G687.8
- CAN.G786.20
- CAN.G919.2

Carbohydrate metabolism > nucleotide sugar biosynthesis > nucleotide rhamnose biosynthesis (4):
CAN.G375.53 CAN.G480.4 CAN.G904.30 CAN.G981.53

Carbohydrate metabolism > nucleotide sugar biosynthesis > UDP-L-arabinose biosynthesis (12):
CAN.G1195.3, CAN.G1319.7, CAN.G1592.2, CAN.G4.30, CAN.G480.17, CAN.G497.78, CAN.G600.6, CAN.G675.29, CAN.G707.23, CAN.G819.7, CAN.G861.6, CAN.G93.51

Carbohydrate metabolism > nucleotide sugar biosynthesis > UDP-D-glucose 4-epimerase (3):
CAN.G1804.12, CAN.G390.7, CAN.G981.6

Carbohydrate metabolism > nucleotide sugar biosynthesis > UDP-N-acetylglucosamine biosynthesis (6):
CAN.G1619.1, CAN.G397.49, CAN.G304.4, CAN.G1316.2, CAN.G799.17, CAN.G149.2

Identifier: 3.13
Parent bin: Carbohydrate metabolism
Child terms with annotated genes: Carbohydrate metabolism > nucleotide sugar biosynthesis > GDP-D-mannose biosynthesis (5); Carbohydrate metabolism > nucleotide sugar biosynthesis > GDP-L-fucose biosynthesis (6); Carbohydrate metabolism > nucleotide sugar biosynthesis > UDP-D-glucuronic acid biosynthesis (15); Carbohydrate metabolism > nucleotide sugar biosynthesis > UDP-D-galacturonic acid biosynthesis (10); Carbohydrate metabolism > nucleotide sugar biosynthesis > UDP-D-xylose biosynthesis (9); Carbohydrate metabolism > nucleotide sugar biosynthesis > nucleotide rhamnose biosynthesis (4); Carbohydrate metabolism > nucleotide sugar biosynthesis > UDP-L-arabinose biosynthesis (12); Carbohydrate metabolism > nucleotide sugar biosynthesis > UDP-D-glucose 4-epimerase (3); Carbohydrate metabolism > nucleotide sugar biosynthesis > UDP-N-acetylglucosamine biosynthesis (6)
